Organism: Enhygromyxa salina. Proteins placed by automatic annotation (unreviewed entries).

Member: glycine hydroxymethyltransferase (EC 2.1.2.1). Genes: glyA (ENSA5_50760, A0A2S9XGY5)
  (6R)-5,10-methylene-5,6,7,8-tetrahydrofolate + glycine + H2O = (6S)-5,6,7,8-tetrahydrofolate + L-serine [RHEA:15481]
Member: methylenetetrahydrofolate reductase (NADH) (EC 1.5.1.54); methylenetetrahydrofolate reductase [NAD(P)H] (EC 1.5.1.20). Genes: metF (ENSA5_67530, A0A2S9XBA8)
  (6S)-5-methyl-5,6,7,8-tetrahydrofolate + NAD(+) = (6R)-5,10-methylene-5,6,7,8-tetrahydrofolate + NADH + H(+) [RHEA:19821]
Member: formate--tetrahydrofolate ligase (EC 6.3.4.3). Genes: fhs (ENSA5_08310, A0A2S9YGV8)
  (6S)-5,6,7,8-tetrahydrofolate + formate + ATP = (6R)-10-formyltetrahydrofolate + ADP + phosphate [RHEA:20221]
Member: methylenetetrahydrofolate dehydrogenase (NADP(+)) (EC 1.5.1.5); methenyltetrahydrofolate cyclohydrolase (EC 3.5.4.9). Genes: folD (ENSA5_42630, A0A2S9XKT0)
  (6R)-5,10-methylene-5,6,7,8-tetrahydrofolate + NADP(+) = (6R)-5,10-methenyltetrahydrofolate + NADPH [RHEA:22812]
  (6R)-5,10-methenyltetrahydrofolate + H2O = (6R)-10-formyltetrahydrofolate + H(+) [RHEA:23700]

Pathway: tetrahydrofolate interconversion (one-carbon metabolism) in Enhygromyxa salina.
